# Glaucoma 1, Open Angle, P

Organism: Mus musculus
Source: Rat Genome Database disease ontology annotations
Evidence codes: ISO sequence orthology

A hereditary, autosomal dominant form of glaucoma that is characterized by cupping of the optic nerve head and visual field defects but no increase in intraocular pressure. It primarily affects younger patients and is associated with a 300 kb duplication in the q region of chromosome 12 (12q14) (MESH)

Genes annotated directly (1):
- Tbk1 (TANK-binding kinase 1): ISO from ClinVar PMID:24033266

Identifier: DOID:9000417
Synonyms: GLC1P; pseudoglaucoma
Parent terms: is a primary open angle glaucoma; is a Hereditary Eye Diseases
